Organism: Virgibacillus chiguensis. Proteins placed by automatic annotation (unreviewed entries).

Member: 3-hydroxyacyl-CoA dehydrogenase (EC 1.1.1.35). Genes: SAMN05421807_10652 (A0A1M5S4R4)
  a (3S)-3-hydroxyacyl-CoA + NAD(+) = a 3-oxoacyl-CoA + NADH + H(+) [RHEA:22432]

Pathway: fatty acid beta-oxidation (lipid metabolism) in Virgibacillus chiguensis.
